Organism: Saitoella complicata NRRL Y-17804. Proteins placed by automatic annotation (unreviewed entries).

Sub-pathway: CDP-diacylglycerol from sn-glycerol 3-phosphate
Step 3 of 3: phosphatidate cytidylyltransferase (EC 2.7.7.41). Genes: G7K_0265-t1 (A0A0E9N9D7)
  a 1,2-diacyl-sn-glycero-3-phosphate + CTP + H(+) = a CDP-1,2-diacyl-sn-glycerol + diphosphate [RHEA:16229]

Not placed at a step:
Other members. Genes: G7K_6062-t1 (A0A0E9NQ59)

Pathway: CDP-diacylglycerol biosynthesis (phospholipid metabolism) in Saitoella complicata NRRL Y-17804.
